Pathway: Base excision repair - Sulfurisphaera tokodaii
KEGG pathway sto03410
Organism: Sulfurisphaera tokodaii (Prokaryotes > Archaea > Thermoproteota > Sulfurisphaera)
Genes are placed on KEGG's reference pathway by orthology. The organism may not use every step.
Class: Genetic Information Processing > Replication and repair

Base excision repair (BER) is the predominant DNA damage repair pathway for the processing of small base lesions, derived from oxidation and alkylation damages. BER is normally defined as DNA repair initiated by lesion-specific DNA glycosylases and completed by either of the two sub-pathways: short-patch BER where only one nucleotide is replaced and long-patch BER where 2-13 nucleotides are replaced. Each sub-pathway of BER relies on the formation of protein complexes that assemble at the site of the DNA lesion and facilitate repair in a coordinated fashion. This process of complex formation appears to provide an increase in specificity and efficiency to the BER pathway, thereby facilitating the maintenance of genome integrity by preventing the accumulation of highly toxic repair intermediates.

Genes
* nth (STK_14010): DNA glycosylase/AP lyase [K10773; EC 3.2.2.-, 4.2.99.18]
* pcnA (STK_03870): DNA polymerase sliding clamp A [K04802]
* pcnB (STK_03970): DNA polymerase sliding clamp B [K04802]
* pcnC (STK_09440): DNA polymerase sliding clamp C [K04802]
* fen-1 (STK_02100): flap endonuclease-1 [K04799; EC 3.1.-.-]
* lig (STK_02230): DNA ligase [K10747; EC 6.5.1.1, 6.5.1.6, 6.5.1.7]
* STK_10940: putative DNA glycosylase [K01247; EC 3.2.2.21]
* STK_22380: uracil-DNA glycosylase [K21929; EC 3.2.2.27]
* STK_24050: uracil-DNA glycosylase [K21929; EC 3.2.2.27]
* STK_19100: endonuclease [K01142; EC 3.1.11.2]
* STK_21480: AP endonuclease [K01151; EC 3.1.21.2]
